L-threonine degradation via propanoate pathway in Aestuariispira insulae

Class: Amino-acid degradation. Proteins placed by automatic annotation (unreviewed entries).

Sub-pathway: propanoate from L-threonine
Step 1 of 4: threonine ammonia-lyase (EC 4.3.1.19); L-serine ammonia-lyase (EC 4.3.1.17). Genes: DFP90_102347 (A0A3D9HS53)
  L-threonine = 2-oxobutanoate + NH4(+) [RHEA:22108]
  L-serine = pyruvate + NH4(+) [RHEA:19169]
